One subsystem of Aeromonadaceae.ensembl (danielriosgarza/NutritionOrNature), a genome-scale metabolic model of Aeromonas cavernicola: 5 reactions and 3 genes.
The model file names no subsystems; reactions are grouped by the subsystem or pathway that their identifiers have in BiGG, VMH, KEGG or MetaCyc, so a group may be only a fragment of its pathway.

reaction | equation | compartment | EC | gene rule | PMID
Palmitoyl-CoA:retinol O-acyltransferase | Retinol + Palmitoyl-CoA <-> CoA + Retinol palmitate | cytosol | 2.3.1.76 | 1006623.3.peg.3235 | -
Acyl-CoA:retinol O-acyltransferase | Retinol + Acyl-CoA <-> Retinyl ester + CoA + H+ | cytosol | 2.3.1.76 | 1006623.3.peg.3235 | -
Retinol:NAD+ oxidoreductase | NAD + Retinol <-> H+ + Retinal + NADH | cytosol | 1.1.1.1, 1.1.1.105 | 1006623.3.peg.3602 | -
beta-Carotene:oxygen 15,15'-oxidoreductase (bond-cleaving) | beta-Carotene + O2 <-> 2 Retinal | cytosol | 1.13.11.63, 1.14.99.36 | 129578.3.peg.2133 | -
Palmitoyl-CoA:retinol O-acyltransferase | 11-cis-Retinol + Palmitoyl-CoA <-> 11-cis-Retinyl palmitate + CoA | cytosol | 2.3.1.76 | 1006623.3.peg.3235 | -

Genes: 1006623.3.peg.3235, 1006623.3.peg.3602, 129578.3.peg.2133

Subsystem: Retinol metabolism